LPS core biosynthesis in Oxalobacter paraformigenes

Class: Bacterial outer membrane biogenesis. Proteins placed by automatic annotation (unreviewed entries).

Member: lipid IVA 3-deoxy-D-manno-octulosonic acid transferase (EC 2.4.99.12). Genes: OFAG_01623 (C3X5I4)
  lipid IVA (E. coli) + CMP-3-deoxy-beta-D-manno-octulosonate = alpha-Kdo-(2->6)-lipid IVA (E. coli) + CMP + H(+) [RHEA:28066]
